One subsystem of EMBL GEMs Chlorobium limicola DSM 245, a genome-scale metabolic model of Chlorobium limicola DSM 245: 24 reactions and 15 genes.
The model file names no subsystems; reactions are grouped by the subsystem or pathway that their identifiers have in BiGG, VMH, KEGG or MetaCyc, so a group may be only a fragment of its pathway.

1. Acetaldehyde reversible transport
   Acetaldehyde [extracellular space] ⇌ Acetaldehyde [cytosol]
   Genes: none (spontaneous)

2. L alanine reversible transport via proton symport
   L-Alanine [extracellular space] + H+ [extracellular space] ⇌ L-Alanine [cytosol] + H+ [cytosol]
   Genes: WP_012465751.1

3. Alanine-Sodium symporter
   L-Alanine [extracellular space] + Sodium [extracellular space] → L-Alanine [cytosol] + Sodium [cytosol]
   Genes: WP_012465751.1

4. L arganine reversible transport via proton symport
   L-Arginine [extracellular space] + H+ [extracellular space] → L-Arginine [cytosol] + H+ [cytosol]
   Genes: WP_012466520.1

5. Benzoate transport (diffusion)
   Benzoate [extracellular space] ⇌ Benzoate [cytosol]
   Genes: none (spontaneous)

6. CO2 transporter via diffusion
   CO2 [extracellular space] ⇌ CO2 [cytosol]
   Genes: none (spontaneous)

7. D lactate transport via proton symport
   H+ [extracellular space] + D-Lactate [extracellular space] ⇌ H+ [cytosol] + D-Lactate [cytosol]

8. Ethanolamine transport via diffusion  extracellular
   Ethanolamine [extracellular space] ⇌ Ethanolamine [cytosol]

9. Glycine reversible transport via proton symport
   Glycine [extracellular space] + H+ [extracellular space] ⇌ Glycine [cytosol] + H+ [cytosol]
   Genes: WP_012465751.1

10. H2O transport via diffusion
   H2O [extracellular space] ⇌ H2O [cytosol]
   Genes: WP_012466097.1 (can also be spontaneous)

11. H2St
   Hydrogen sulfide [extracellular space] ⇌ Hydrogen sulfide [cytosol]
   Genes: none (spontaneous)

12. Potassium reversible transport  via proton symport
   H+ [extracellular space] + Potassium [extracellular space] → H+ [cytosol] + Potassium [cytosol]
   Genes: WP_012466561.1

13. L lactate reversible transport via proton symport
   H+ [extracellular space] + L-Lactate [extracellular space] ⇌ H+ [cytosol] + L-Lactate [cytosol]

14. D mannose transport in via proton symport
   H+ [extracellular space] + D-Mannose [extracellular space] → H+ [cytosol] + D-Mannose [cytosol]

15. Nicotinic acid transport
   Nicotinate [extracellular space] → Nicotinate [cytosol]

16. Sodium proton antiporter  HNA is 11
   Sodium [cytosol] + H+ [extracellular space] → H+ [cytosol] + Sodium [extracellular space]
   Genes: WP_012465932.1 or WP_012465933.1 or WP_012465934.1 or WP_012465935.1 or WP_012465936.1 or WP_012465937.1 or WP_012465938.1

17. Ammonia reversible transport
   Ammonium [extracellular space] ⇌ Ammonium [cytosol]
   Genes: WP_012465081.1 (can also be spontaneous)

18. NO transport (diffusion)
   Nitric oxide [extracellular space] ⇌ Nitric oxide [cytosol]

19. O2 transport  diffusion
   O2 [extracellular space] ⇌ O2 [cytosol]
   Genes: none (spontaneous)

20. Orotic acid transport inout via proton symporter
   H+ [extracellular space] + Orotate [extracellular space] → H+ [cytosol] + Orotate [cytosol]

21. L proline reversible transport via proton symport
   H+ [extracellular space] + L-Proline [extracellular space] ⇌ H+ [cytosol] + L-Proline [cytosol]
   Genes: WP_012465916.1

22. Na+/Proline-L symporter
   Sodium [extracellular space] + L-Proline [extracellular space] → Sodium [cytosol] + L-Proline [cytosol]
   Genes: WP_012465916.1

23. SO4t4 2
   2 Sodium [extracellular space] + Sulfate [extracellular space] → 2 Sodium [cytosol] + Sulfate [cytosol]
   Genes: WP_012466543.1

24. Spermidine transport out via proton antiport
   Spermidine [cytosol] + H+ [extracellular space] → H+ [cytosol] + Spermidine [extracellular space]
   Genes: WP_012465949.1

Subsystem: Transport, extracellular